Aminoacyl-tRNA synthetases in Mycoplasmopsis pulmonis NCTC10139

Genome GCF_900660575.1 (Mycoplasmota); 22 of 26 orthologous groups present.

- AlaS, Alanyl-tRNA synthetase (COG0013; EC 6.1.1.7): EXC36_RS02775 (WP_129690361.1, 873 aa)
  tRNA(Ala) + L-alanine + ATP = L-alanyl-tRNA(Ala) + AMP + diphosphate
- AsnS, Aspartyl/asparaginyl-tRNA synthetase (COG0017; EC 6.1.1.22): EXC36_RS03865 (WP_041364261.1, 448 aa)
  tRNA(Asn) + L-asparagine + ATP = L-asparaginyl-tRNA(Asn) + AMP + diphosphate + H(+)
- ArgS, Arginyl-tRNA synthetase (COG0018; EC 6.1.1.19): EXC36_RS01100 (WP_129690077.1, 534 aa)
  tRNA(Arg) + L-arginine + ATP = L-arginyl-tRNA(Arg) + AMP + diphosphate
- AspS, Aspartyl-tRNA synthetase (COG0173; EC 6.1.1.12): EXC36_RS01575 (WP_129690151.1, 567 aa)
  tRNA(Asp) + L-aspartate + ATP = L-aspartyl-tRNA(Asp) + AMP + diphosphate
- CysS, Cysteinyl-tRNA synthetase (COG0215; EC 6.1.1.16): EXC36_RS00760 (WP_010924981.1, 596 aa)
  tRNA(Cys) + L-cysteine + ATP = L-cysteinyl-tRNA(Cys) + AMP + diphosphate
- GatA, Asp-tRNAAsn/Glu-tRNAGln amidotransferase A subunit or related amidase (COG0154; EC 6.3.5.7): EXC36_RS00885 (WP_041363968.1, 440 aa)
  L-glutamyl-tRNA(Gln) + L-glutamine + ATP + H2O = L-glutaminyl-tRNA(Gln) + L-glutamate + ADP + phosphate + H(+)
- GatB, Asp-tRNAAsn/Glu-tRNAGln amidotransferase B subunit (COG0064): EXC36_RS00890 (WP_041363972.1, 473 aa)
- GatC, Asp-tRNAAsn/Glu-tRNAGln amidotransferase C subunit (COG0721): EXC36_RS00880 (WP_010925003.1, 101 aa)
- GRS1, Glycyl-tRNA synthetase (COG0423; EC 6.1.1.14): EXC36_RS02205 (WP_318025398.1, 453 aa)
  tRNA(Gly) + glycine + ATP = glycyl-tRNA(Gly) + AMP + diphosphate
- HisS, Histidyl-tRNA synthetase (COG0124; EC 6.1.1.21): EXC36_RS01580 (WP_010925137.1, 420 aa)
  tRNA(His) + L-histidine + ATP = L-histidyl-tRNA(His) + AMP + diphosphate + H(+)
- IleS, Isoleucyl-tRNA synthetase (COG0060; EC 6.1.1.5): EXC36_RS03345 (WP_129690417.1, 888 aa)
  tRNA(Ile) + L-isoleucine + ATP = L-isoleucyl-tRNA(Ile) + AMP + diphosphate
- LeuS, Leucyl-tRNA synthetase (COG0495; EC 6.1.1.4): EXC36_RS00325 (WP_010924897.1, 807 aa)
  tRNA(Leu) + L-leucine + ATP = L-leucyl-tRNA(Leu) + AMP + diphosphate
- LysU, Lysyl-tRNA synthetase (class II) (COG1190; EC 6.1.1.6): EXC36_RS01905 (WP_129690197.1, 491 aa)
  tRNA(Lys) + L-lysine + ATP = L-lysyl-tRNA(Lys) + AMP + diphosphate
- MetG, Methionyl-tRNA synthetase (COG0143; EC 6.1.1.10): EXC36_RS02415 (WP_010925291.1, 509 aa)
  tRNA(Met) + L-methionine + ATP = L-methionyl-tRNA(Met) + AMP + diphosphate
- PheS, Phenylalanyl-tRNA synthetase alpha subunit (COG0016; EC 6.1.1.20): EXC36_RS01655 (WP_129690163.1, 314 aa)
  tRNA(Phe) + L-phenylalanine + ATP = L-phenylalanyl-tRNA(Phe) + AMP + diphosphate + H(+)
- PheT, Phenylalanyl-tRNA synthetase beta subunit (COG0072; EC 6.1.1.20): EXC36_RS01650 (WP_129690161.1, 718 aa)
  tRNA(Phe) + L-phenylalanine + ATP = L-phenylalanyl-tRNA(Phe) + AMP + diphosphate + H(+)
- ProS, Prolyl-tRNA synthetase (COG0442; EC 6.1.1.15): EXC36_RS00805 (WP_041363954.1, 476 aa)
  tRNA(Pro) + L-proline + ATP = L-prolyl-tRNA(Pro) + AMP + diphosphate
- SerS, Seryl-tRNA synthetase (COG0172; EC 6.1.1.11): EXC36_RS00165 (WP_010924838.1, 421 aa)
  (1) tRNA(Ser) + L-serine + ATP = L-seryl-tRNA(Ser) + AMP + diphosphate + H(+). (2) tRNA(Sec) + L-serine + ATP = L-seryl-tRNA(Sec) + AMP + diphosphate + H(+)
- TrpS, Tryptophanyl-tRNA synthetase (COG0180; EC 6.1.1.2): EXC36_RS03760 (WP_010925546.1, 332 aa)
  tRNA(Trp) + L-tryptophan + ATP = L-tryptophyl-tRNA(Trp) + AMP + diphosphate + H(+)
- TyrS, Tyrosyl-tRNA synthetase (COG0162; EC 6.1.1.1): EXC36_RS02385 (WP_129690283.1, 414 aa)
  tRNA(Tyr) + L-tyrosine + ATP = L-tyrosyl-tRNA(Tyr) + AMP + diphosphate + H(+)
- ThrS, Threonyl-tRNA synthetase (COG0441; EC 6.1.1.3): EXC36_RS03765 (WP_129690496.1, 589 aa)
  tRNA(Thr) + L-threonine + ATP = L-threonyl-tRNA(Thr) + AMP + diphosphate + H(+)
- ValS, Valyl-tRNA synthetase (COG0525; EC 6.1.1.9): EXC36_RS01175 (WP_129690091.1, 827 aa)
  tRNA(Val) + L-valine + ATP = L-valyl-tRNA(Val) + AMP + diphosphate
Not found in this genome: GlyS (COG0751), GlyQ (COG0752), LysS (COG1384), SepRS (COG2024)
